Pentose and glucuronate interconversion in Pedobacter ginsenosidimutans

Class: Carbohydrate metabolism. Proteins placed by automatic annotation (unreviewed entries).

Member: glucuronate isomerase (EC 5.3.1.12). Genes: uxaC (ASU31_02380, A0A0T5VWB7)
  D-glucuronate = D-fructuronate [RHEA:13049]
  aldehydo-D-galacturonate = keto-D-tagaturonate [RHEA:27702]
Member: mannonate dehydratase (EC 4.2.1.8). Genes: uxuA (ASU31_21670, A0A0T5VJJ5)
  D-mannonate = 2-dehydro-3-deoxy-D-gluconate + H2O [RHEA:20097]
